# Gfap
Organism: Mus musculus (translated from human by orthology)
Evidence: text mining, prediction, high-throughput screens or automatic expansion of pathway diagrams; not curated as such by hand
Identifier: P03995
Protein name: Glial fibrillary acidic protein

Text-mined or predicted regulation:
- Prkdc (DNA-dependent protein kinase catalytic subunit) acts on Gfap [NetworKIN; PMID 17570479]
- Prkg1 (cGMP-dependent protein kinase 1) acts on Gfap [NetworKIN; PMID 17570479]
- Sgk1 (Serine/threonine-protein kinase Sgk1) acts on Gfap [NetworKIN; PMID 17570479]
- Tbp (TATA-box-binding protein) induces transcription of Gfap [ExTRI, PAZAR, DoRothEA confidence D; PMID 7964717, 1918004, 2234067, 2398353]
- Kcnip3 induces transcription of Gfap [ExTRI; PMID 18579744, 19238593]
- Nfia (Nuclear factor 1 A-type) induces transcription of Gfap [ExTRI, GEREDB, PAZAR, DoRothEA confidence D; PMID 12514217, 21690374]
- Olig2 (Oligodendrocyte transcription factor 2) represses transcription of Gfap [ExTRI, GEREDB; PMID 14576772, 21714038]
- Atf5 (Cyclic AMP-dependent transcription factor ATF-5) induces transcription of Gfap [ExTRI; PMID 21725368]
- Creb3l1 induces transcription of Gfap [ExTRI; PMID 22828627]
- Dnmt3a (DNA (cytosine-5)-methyltransferase 3A) induces transcription of Gfap [ExTRI; PMID 23439558]
- Dnmt3b (DNA (cytosine-5)-methyltransferase 3B) induces transcription of Gfap [ExTRI; PMID 23439558]
- Ezh2 (Histone-lysine N-methyltransferase EZH2) induces transcription of Gfap [ExTRI; PMID 19289832]
- Fos (Protein c-Fos) regulates transcription of Gfap [PAZAR, DoRothEA confidence D; PMID 1918004]
- Fosb (Protein FosB) induces transcription of Gfap [GEREDB; PMID 15861185]
- Gcm1 (Chorion-specific transcription factor GCMa) induces transcription of Gfap [ExTRI; PMID 22828627]
- Id2 (DNA-binding protein inhibitor ID-2) induces transcription of Gfap [ExTRI; PMID 22380883]
- Id4 (DNA-binding protein inhibitor ID-4) induces transcription of Gfap [ExTRI; PMID 22380883]
- Lhx2 (LIM/homeobox protein Lhx2) induces transcription of Gfap [ExTRI; PMID 21690374]
- Myc (Myc proto-oncogene protein) induces transcription of Gfap [ExTRI; PMID 21304179]
- Nfix induces transcription of Gfap [ExTRI; PMID 21189253]
- Nr3c1 (Glucocorticoid receptor) induces transcription of Gfap [GEREDB; PMID 7956913]
- Olig1 (Oligodendrocyte transcription factor 1) represses transcription of Gfap [GEREDB; PMID 15703389]
- Pax3 induces transcription of Gfap [ExTRI; PMID 21371476]
- Pdx1 (Pancreas/duodenum homeobox protein 1) induces transcription of Gfap [ExTRI; PMID 10433248]
- Pgr (Progesterone receptor) induces transcription of Gfap [GEREDB; PMID 16581042]
- Sp1 induces transcription of Gfap [ExTRI; PMID 19325229]
- Tfcp2 (Alpha-globin transcription factor CP2) induces transcription of Gfap [ExTRI; PMID 21779366]
- Tfeb induces transcription of Gfap [ExTRI; PMID 25031402]
- Zfp384 induces transcription of Gfap [ExTRI; PMID 17161614]
- Transcription factors without a cited paper, each regulates transcription of Gfap: Cebpa, Ctcf, Esr1, Hnf4a [PAZAR, DoRothEA confidence D]; Esr2 [JASPAR, ReMap, DoRothEA confidence C]
- Phosphorylation at Thr7 by Cdk1 [REACH; PMID 1379174]; Prkg1 [KEA; PMID 17570479]
- Phosphorylation at Ser8 by Prkcb [KEA; PMID 17570479]; Sgk1 [KEA; PMID 17570479]
- Phosphorylation at Ser12 by Cdk1 [REACH; PMID 1379174]; Prkg1 [KEA; PMID 17570479]
- Phosphorylation at Ser15 by Cdk1 [REACH; PMID 1379174]; Prkg1 [KEA; PMID 17570479]